Phosphate and sulfur in Planococcus kocurii ATCC 43650
Subsystem of EMBL GEMs Planococcus kocurii ATCC 43650, a genome-scale metabolic model of Planococcus kocurii ATCC 43650. It holds 3 reactions and 1 gene.
The model file names no subsystems; reactions are grouped by the subsystem or pathway that their identifiers have in BiGG, VMH, KEGG or MetaCyc, so a group may be only a fragment of its pathway.

- Methanesulfonate + O2 + Flavin mononucleotide reduced -> Formaldehyde + FMN + H+ + H2O + Sulfite in the cytosol. FmnRD dependent monooxygenase  methanesulfonate, encoded by WP_058384563.1.
- O2 + Flavin mononucleotide reduced + Hexanesulfonate -> FMN + H+ + H2O + Sulfite + Hexanal in the cytosol. FMN dependent monooxygenase  hexanesulfonate, encoded by WP_058384563.1.
- O2 + Taurine + Flavin mononucleotide reduced -> FMN + H+ + H2O + Sulfite + Aminoacetaldehyde in the cytosol. FMN dependent monooxygenase  taurine, encoded by WP_058384563.1.